Pantothenate/CoA biosynthesis in Candidatus Nanohaloarchaeota archaeon SVXNc

Genome GCA_029207735.1 (Other_Archaea); 1 of 13 orthologous groups present.

- CoaE, Dephospho-CoA kinase (COG0237; EC 2.7.1.24): SVXNc_0818 (WEL19825.1, 177 aa)
  3'-dephospho-CoA + ATP = ADP + CoA + H(+)
Not found in this genome: PanB (COG0413), PanE (COG1893), PanD (COG0853), GadA (COG0076), PanC (COG0414), aPPS (COG1701), CoaA (COG1072), PanK (COG5146), PoK (COG1829), CoaBC (COG0452), CoaD (COG0669), CAB4 (COG1019)
